Organism: Triticum turgidum
Source: MapMan bin assignment (PLAZA 5.0)

Genes assigned to this bin (4):
TRITD7Bv1G151340, TRITD1Bv1G131920, TRITD7Av1G193880, TRITD1Av1G137340

MapMan bin: Cytoskeleton organisation > actin and tubulin folding > CCT chaperonin folding complex > subunit epsilon (CCT5)
Identifier: 20.3.1.5
Parent bin: Cytoskeleton organisation > actin and tubulin folding > CCT chaperonin folding complex
